CMP-3-deoxy-D-manno-octulosonate biosynthesis in Vibrio superstes NBRC 103154

Class: Nucleotide-sugar biosynthesis. Proteins placed by automatic annotation (unreviewed entries).

Sub-pathway: CMP-3-deoxy-D-manno-octulosonate from 3-deoxy-D-manno-octulosonate and CTP
Step 1 of 1: 3-deoxy-manno-octulosonate cytidylyltransferase (EC 2.7.7.38). Genes: kdsB (VSU01S_27570, A0A511QVB4)
  3-deoxy-alpha-D-manno-oct-2-ulosonate + CTP = CMP-3-deoxy-beta-D-manno-octulosonate + diphosphate [RHEA:23448]
